Organism: Chenopodium quinoa
Source: MapMan bin assignment (PLAZA 5.0)

Genes assigned to this bin (2):
- LOC110683714 (amidophosphoribosyltransferase, chloroplastic-like)
- LOC110710148 (amidophosphoribosyltransferase, chloroplastic-like)

MapMan bin: Nucleotide metabolism > purines > ribonucleotide (RN) anabolism > phosphoribosyldiphosphate 5-amidotransferase
Identifier: 6.1.1.1
Parent bin: Nucleotide metabolism > purines > ribonucleotide (RN) anabolism
